Ligand: ANGPTL5
Organism: Pan troglodytes

Receptors in cell-cell communication lists:
1. LILRB2: listed by ConnectomeDB2025; inferred from the human pair; PMID 22660330
2. LILRB5 (Leukocyte immunoglobulin-like receptor subfamily B member 5): listed by ConnectomeDB2025; inferred from the human pair; PMID 22660330